# Cell cycle organisation > mitosis and meiosis > chromosome segregation > kinetochore proteins

Organism: Lolium perenne
Source: MapMan bin assignment (PLAZA 5.0)

Cell cycle organisation > mitosis and meiosis > chromosome segregation > kinetochore proteins > kinetochore assembly protein (CENP-C) (1):
V3.Lp_chr6_0G20502

Cell cycle organisation > mitosis and meiosis > chromosome segregation > kinetochore proteins > NDC80 outer kinetochore complex (6):
V3.Lp_chr7_0.1G7882, V3.Lp_scaffold_3164G8, V3.Lp_chr1_0G868, V3.Lp_chr1_0G860, V3.Lp_chr3_0G26248, V3.Lp_chr4_0G20926

Cell cycle organisation > mitosis and meiosis > chromosome segregation > kinetochore proteins > center kinetochore protein (Mis12) (1):
V3.Lp_chr6_0G12018

Identifier: 13.3.2.3
Parent bin: Cell cycle organisation > mitosis and meiosis > chromosome segregation
Child terms with annotated genes: Cell cycle organisation > mitosis and meiosis > chromosome segregation > kinetochore proteins > kinetochore assembly protein (CENP-C) (1); Cell cycle organisation > mitosis and meiosis > chromosome segregation > kinetochore proteins > NDC80 outer kinetochore complex (6); Cell cycle organisation > mitosis and meiosis > chromosome segregation > kinetochore proteins > center kinetochore protein (Mis12) (1)
